A KEGG organism pathway
Organism: Dichelobacter nodosus (Prokaryotes > Bacteria > other Gammaproteobacteria > Dichelobacter)
Genes are placed on KEGG's reference pathway by orthology. The organism may not use every step.

Reaction sequence 1 (genes listed for only part of it)
1) Malonyl-[acyl-carrier protein] => Malonyl-[acp] methyl ester. Reaction R09543. No gene is listed for this step.
2) Malonyl-[acp] methyl ester => 3-Ketoglutaryl-[acp] methyl ester. Malonyl-[acp] methyl ester + Malonyl-[acyl-carrier protein] <=> 3-Ketoglutaryl-[acp] methyl ester + CO2 + Acyl-carrier protein (R10115, EC 2.3.1.179, 2.3.1.41). Catalysed by 3-oxoacyl-[acyl-carrier-protein] synthase I: fabB (DNO_0315); 3-oxoacyl-[acyl-carrier-protein] synthase II: fabF (DNO_1211).
3) 3-Ketoglutaryl-[acp] methyl ester => 3-Hydroxyglutaryl-[acp] methyl ester. 3-Ketoglutaryl-[acp] methyl ester + NADPH + H+ <=> 3-Hydroxyglutaryl-[acp] methyl ester + NADP+ (R10116, EC 1.1.1.100). Catalysed by 3-oxoacyl-[acyl-carrier protein] reductase: fabG (DNO_1209), DNO_0531.
4) 3-Hydroxyglutaryl-[acp] methyl ester => Enoylglutaryl-[acp] methyl ester. 3-Hydroxyglutaryl-[acp] methyl ester <=> Enoylglutaryl-[acp] methyl ester + H2O (R10117, EC 4.2.1.59). Catalysed by 3-hydroxyacyl-[acyl-carrier-protein] dehydratase: fabZ (DNO_0684).
5) Enoylglutaryl-[acp] methyl ester => Glutaryl-[acp] methyl ester. Enoylglutaryl-[acp] methyl ester + NADPH + H+ <=> Glutaryl-[acp] methyl ester + NADP+ (R10118, EC 1.3.1.10). Catalysed by enoyl-[acyl-carrier protein] reductase I: DNO_0074.
6) Glutaryl-[acp] methyl ester => 3-Ketopimeloyl-[acp] methyl ester. Glutaryl-[acp] methyl ester + Malonyl-[acyl-carrier protein] <=> 3-Ketopimeloyl-[acp] methyl ester + CO2 + Acyl-carrier protein (R10119, EC 2.3.1.179, 2.3.1.41). Catalysed by 3-oxoacyl-[acyl-carrier-protein] synthase I: fabB; 3-oxoacyl-[acyl-carrier-protein] synthase II: fabF.
7) 3-Ketopimeloyl-[acp] methyl ester => 3-Hydroxypimeloyl-[acp] methyl ester. 3-Ketopimeloyl-[acp] methyl ester + NADPH + H+ <=> 3-Hydroxypimeloyl-[acp] methyl ester + NADP+ (R10120, EC 1.1.1.100). Catalysed by 3-oxoacyl-[acyl-carrier protein] reductase: fabG, DNO_0531.
8) 3-Hydroxypimeloyl-[acp] methyl ester => Enoylpimeloyl-[acp] methyl ester. 3-Hydroxypimeloyl-[acp] methyl ester <=> Enoylpimeloyl-[acp] methyl ester + H2O (R10121, EC 4.2.1.59). Catalysed by 3-hydroxyacyl-[acyl-carrier-protein] dehydratase: fabZ.
9) Enoylpimeloyl-[acp] methyl ester => Pimeloyl-[acyl-carrier protein] methyl ester. Enoylpimeloyl-[acp] methyl ester + NADPH + H+ <=> Pimeloyl-[acyl-carrier protein] methyl ester + NADP+ (R10122, EC 1.3.1.10). Catalysed by enoyl-[acyl-carrier protein] reductase I: DNO_0074.
10) Pimeloyl-[acyl-carrier protein] methyl ester => Pimeloyl-[acyl-carrier protein]. Reaction R09725. No gene is listed for this step.

Further reactions
  Biotin => Biotinyl-5'-AMP. ATP + Biotin <=> Diphosphate + Biotinyl-5'-AMP (R01074, EC 6.3.4.15). Catalysed by BirA family transcriptional regulator, biotin operon repressor / biotin---[acetyl-CoA-carboxylase] ligase: birA (DNO_0541).
  Biotinyl-5'-AMP => Holo-[carboxylase]. Biotinyl-5'-AMP + Apo-[carboxylase] <=> AMP + Holo-[carboxylase] (R05145, EC 6.3.4.15). Catalysed by BirA family transcriptional regulator, biotin operon repressor / biotin---[acetyl-CoA-carboxylase] ligase: birA.

Compounds on the reference map, across all species
L-Lysine; Urea; Biotin; 7,8-Diaminononanoate; Pimeloyl-CoA; 8-Amino-7-oxononanoate; Malonyl-[acyl-carrier protein]; Biotinyl-CoA; Dethiobiotin; Pimelate; Biocytin; Biotinyl-5'-AMP; Holo-[carboxylase]; Malonyl-[acp] methyl ester; Pimeloyl-[acyl-carrier protein]; Pimeloyl-[acyl-carrier protein] methyl ester; 3-Ketoglutaryl-[acp] methyl ester; 3-Hydroxyglutaryl-[acp] methyl ester; Enoylglutaryl-[acp] methyl ester; Glutaryl-[acp] methyl ester; 3-Ketopimeloyl-[acp] methyl ester; 3-Hydroxypimeloyl-[acp] methyl ester; Enoylpimeloyl-[acp] methyl ester; Bisnorbiotin; Tetranorbiotin; Biotin sulfoxide; Biotin sulfone; Long-chain acyl-[acyl-carrier protein]

Name of this pathway: Biotin metabolism - Dichelobacter nodosus
KEGG pathway dno00780
Class: Metabolism > Metabolism of cofactors and vitamins

Biotin (vitamin H or vitamin B7) is the essential cofactor of biotin-dependent carboxylases, such as pyruvate carboxylase and acetyl-CoA carboxylase. Mammals cannot synthesize biotin, while in bacteria, fungi, and plants it is synthesized from pimelate thioester through different pathways. In E. coli and many organisms, pimelate thioester is derived from malonyl-ACP. The pathway starts with the methylation to malonyl-ACP methyl ester, followed by the fatty acid chain elongation cycle to form pimeloyl-ACP methyl ester, which is then demethylated to form pimeloyl-ACP. Pimeloyl-ACP is converted to biotin through the final four steps in the biotin bicyclic ring assembly, which are conserved among biotin-producing organisms. In B. subtilis, biotin is derived from pimeloyl-ACP formed by oxidative cleavage of long-chain acyl-ACPs. Some bacteria synthesize biotin from pimeloyl-CoA derived from pimelate. Biotin is covalently attached to biotin-dependent carboxylase by biotin protein ligase, also known as holocarboxylase synthase in mammals, to form an active holocarboxylase. After degradation of the biotinylated carboxylase into biocytin, it is further degraded by biotinidase to release free biotin, which is recycled in holocarboxylase synthesis. Biotin is catabolized by beta-oxidation of the valeric acid side chain or oxidation of sulfur in the heterocyclic ring.
